Membrane Lipid Metabolism in Thiothrix disciformis DSM 14473
Subsystem of EMBL GEMs Thiothrix disciformis DSM 14473, a genome-scale metabolic model of Thiothrix disciformis DSM 14473. It holds 58 reactions and 31 genes.
The model file names no subsystems; reactions are grouped by the subsystem or pathway that their identifiers have in BiGG, VMH, KEGG or MetaCyc, so a group may be only a fragment of its pathway.

1. Acyl-CoA dehydrogenase (butanoyl-CoA) (ACOAD1f), EC 1.3.99.3
   Butanoyl-CoA + FAD <-> Crotonoyl-CoA + FADH2  (cytosol)
   Genes: WP_020393968.1 or WP_020394162.1 or WP_020395133.1 or WP_020396349.1

2. 3-hydroxyacyl-CoA dehydratase (3-hydroxybutanoyl-CoA) (ECOAH1), EC 4.2.1.55
   (S)-3-Hydroxybutanoyl-CoA <-> Crotonoyl-CoA + H2O  (cytosol)
   Genes: WP_020394164.1 or WP_020395048.1 or WP_020395127.1 or WP_020395985.1 or WP_020396353.1

3. Acyl-CoA dehydrogenase (hexanoyl-CoA) (ACOAD2f), EC 1.3.99.3
   FAD + Hexanoyl-CoA (n-C6:0CoA) <-> FADH2 + Trans-Hex-2-enoyl-CoA  (cytosol)
   Genes: WP_020393968.1 or WP_020394162.1 or WP_020395133.1 or WP_020396349.1

4. 3-hydroxyacyl-CoA dehydratase (3-hydroxyhexanoyl-CoA) (ECOAH2), EC 4.2.1.74
   (S)-3-Hydroxyhexanoyl-CoA <-> H2O + Trans-Hex-2-enoyl-CoA  (cytosol)
   Genes: WP_020394164.1 or WP_020395048.1 or WP_020395127.1 or WP_020395985.1 or WP_020396353.1

5. Acyl-CoA dehydrogenase (octanoyl-CoA) (ACOAD3f), EC 1.3.99.3
   FAD + Octanoyl-CoA (n-C8:0CoA) <-> FADH2 + Trans-Oct-2-enoyl-CoA  (cytosol)
   Genes: WP_020393968.1 or WP_020394162.1 or WP_020396349.1

6. 3-hydroxyacyl-CoA dehydratase (3-hydroxyoctanoyl-CoA) (ECOAH3), EC 4.2.1.74
   (S)-3-Hydroxyoctanoyl-CoA <-> H2O + Trans-Oct-2-enoyl-CoA  (cytosol)
   Genes: WP_020394164.1 or WP_020395048.1 or WP_020395127.1 or WP_020395985.1 or WP_020396353.1

7. Acyl-CoA dehydrogenase (dodecanoyl-CoA) (ACOAD5f), EC 1.3.99.3
   Dodecanoyl-CoA (n-C12:0CoA) + FAD -> Trans-Dodec-2-enoyl-CoA + FADH2  (cytosol)
   Genes: WP_020393968.1 or WP_020394162.1 or WP_020396349.1

8. 3-hydroxyacyl-CoA dehydratase (3-hydroxydodecanoyl-CoA) (ECOAH5), EC 4.2.1.74
   (S)-3-Hydroxydodecanoyl-CoA <-> Trans-Dodec-2-enoyl-CoA + H2O  (cytosol)
   Genes: WP_020394164.1 or WP_020395048.1 or WP_020395127.1 or WP_020395985.1 or WP_020396353.1

9. Acyl-CoA dehydrogenase (tetradecanoyl-CoA) (ACOAD6f), EC 1.3.99.3
   FAD + Tetradecanoyl-CoA (n-C14:0CoA) <-> FADH2 + Trans-Tetradec-2-enoyl-CoA  (cytosol)
   Genes: WP_020393968.1 or WP_020394162.1 or WP_020396349.1

10. 3-cis-2-trans-enoyl-CoA isomerase (CTECOAI6), EC 5.3.3.8
   Tetradecenoyl-CoA (n-C14:1CoA) <-> Trans-Tetradec-2-enoyl-CoA  (cytosol)
   Genes: WP_020393572.1 or WP_020394164.1 or WP_020395985.1 or WP_020396353.1

11. 3-hydroxyacyl-CoA dehydratase (3-hydroxytetradecanoyl-CoA) (ECOAH6), EC 4.2.1.74
   (S)-3-Hydroxytetradecanoyl-CoA <-> H2O + Trans-Tetradec-2-enoyl-CoA  (cytosol)
   Genes: WP_020394164.1 or WP_020395048.1 or WP_020395127.1 or WP_020395985.1 or WP_020396353.1

12. Acyl-CoA dehydrogenase (octadecanoyl-CoA) (ACOAD8f)
   FAD + Stearoyl-CoA (n-C18:0CoA) <-> FADH2 + Trans-Octadec-2-enoyl-CoA  (cytosol)
   Genes: WP_020393968.1 or WP_020394162.1 or WP_020396349.1

13. 3-cis-2-trans-enoyl-CoA isomerase (CTECOAI8), EC 5.3.3.8
   Octadecenoyl-CoA (n-C18:1CoA) <-> Trans-Octadec-2-enoyl-CoA  (cytosol)
   Genes: WP_020393572.1 or WP_020394164.1 or WP_020395985.1 or WP_020396353.1

14. 3-hydroxyacyl-CoA dehydratase (3-hydroxyoctadecanoyl-CoA) (ECOAH8), EC 4.2.1.134
   (S)-3-Hydroxyoctadecanoyl-CoA <-> H2O + Trans-Octadec-2-enoyl-CoA  (cytosol)
   Genes: WP_020394164.1 or WP_020395048.1 or WP_020395985.1 or WP_020396353.1

15. 3-cis-2-trans-enoyl-CoA isomerase (CTECOAI7), EC 5.3.3.8
   Hexadecenoyl-CoA (n-C16:1CoA) <-> Trans-Hexadec-2-enoyl-CoA  (cytosol)
   Genes: WP_020393572.1 or WP_020394164.1 or WP_020395985.1 or WP_020396353.1

16. Acyl-CoA dehydrogenase (hexadecanoyl-CoA) (ACOAD7f), EC 1.3.99.3
   FAD + Palmitoyl-CoA (n-C16:0CoA) <-> FADH2 + Trans-Hexadec-2-enoyl-CoA  (cytosol)
   Genes: WP_020393968.1 or WP_020394162.1 or WP_020396349.1

17. 3-hydroxyacyl-CoA dehydratase (3-hydroxyhexadecanoyl-CoA) (ECOAH7), EC 4.2.1.74
   (S)-3-Hydroxyhexadecanoyl-CoA <-> H2O + Trans-Hexadec-2-enoyl-CoA  (cytosol)
   Genes: WP_020394164.1 or WP_020395048.1 or WP_020395127.1 or WP_020395985.1 or WP_020396353.1

18. Acetyl-CoA C-acetyltransferase (ACACT1r), EC 2.3.1.9
   2 Acetyl-CoA <-> Acetoacetyl-CoA + CoA  (cytosol)
   Genes: WP_020394165.1 or WP_020394476.1 or WP_020395164.1

19. 3-hydroxyacyl-CoA dehydrogenase (acetoacetyl-CoA) (HACD1), EC 1.1.1.35
   Acetoacetyl-CoA + H+ + NADH <-> (S)-3-Hydroxybutanoyl-CoA + NAD+  (cytosol)
   Genes: WP_020393967.1 or WP_020394164.1 or WP_020395048.1

20. 3-hydroxyacyl-CoA dehydrogenase (acetoacetyl-CoA) (HACD1i), EC 1.1.1.35
   (S)-3-Hydroxybutanoyl-CoA + NAD+ -> Acetoacetyl-CoA + H+ + NADH  (cytosol)
   Genes: WP_020393572.1 or WP_020394164.1 or WP_020395048.1 or WP_020396351.1

21. 3-ketoacyl-CoA thiolase (KAT1), EC 2.3.1.9
   Acetoacetyl-CoA + CoA -> 2 Acetyl-CoA  (cytosol)
   Genes: WP_020394165.1

22. Acetyl-CoA C-acyltransferase (butanoyl-CoA) (r) (ACACT2r), EC 2.3.1.9
   Acetyl-CoA + Butanoyl-CoA <-> 3-Oxohexanoyl-CoA + CoA  (cytosol)
   Genes: WP_020394165.1 or WP_020394476.1 or WP_020396352.1

23. 3-hydroxyacyl-CoA dehydrogenase (3-oxohexanoyl-CoA) (HACD2), EC 1.1.1.35
   3-Oxohexanoyl-CoA + H+ + NADH <-> (S)-3-Hydroxyhexanoyl-CoA + NAD+  (cytosol)
   Genes: WP_020393967.1 or WP_020394164.1 or WP_020395048.1

24. 3-hydroxyacyl-CoA dehydrogenase (3-oxohexanoyl-CoA) (HACD2i), EC 1.1.1.35
   (S)-3-Hydroxyhexanoyl-CoA + NAD+ -> 3-Oxohexanoyl-CoA + H+ + NADH  (cytosol)
   Genes: WP_020393572.1 or WP_020394164.1 or WP_020395048.1 or WP_020396351.1

25. Acetyl-CoA C-acyltransferase (hexanoyl-CoA) (r) (ACACT3r), EC 2.3.1.9
   Acetyl-CoA + Hexanoyl-CoA (n-C6:0CoA) <-> 3-Oxooctanoyl-CoA + CoA  (cytosol)
   Genes: WP_020394165.1 or WP_020394476.1 or WP_020396352.1

26. 3-hydroxyacyl-CoA dehydrogenase (3-oxooctanoyl-CoA) (HACD3), EC 1.1.1.35
   3-Oxooctanoyl-CoA + H+ + NADH <-> (S)-3-Hydroxyoctanoyl-CoA + NAD+  (cytosol)
   Genes: WP_020393967.1 or WP_020394164.1 or WP_020395048.1

27. 3-hydroxyacyl-CoA dehydrogenase (3-oxooctanoyl-CoA) (HACD3i), EC 1.1.1.35
   (S)-3-Hydroxyoctanoyl-CoA + NAD+ -> 3-Oxooctanoyl-CoA + H+ + NADH  (cytosol)
   Genes: WP_020393572.1 or WP_020394164.1 or WP_020395048.1 or WP_020396351.1

28. Acetyl-CoA C-acyltransferase (octanoyl-CoA) (r) (ACACT4r), EC 2.3.1.9
   Acetyl-CoA + Octanoyl-CoA (n-C8:0CoA) <-> 3-Oxodecanoyl-CoA + CoA  (cytosol)
   Genes: WP_020394165.1 or WP_020394476.1 or WP_020396352.1

29. 3-hydroxyacyl-CoA dehydrogenase (3-oxodecanoyl-CoA) (HACD4), EC 1.1.1.35
   3-Oxodecanoyl-CoA + H+ + NADH <-> (S)-3-Hydroxydecanoyl-CoA + NAD+  (cytosol)
   Genes: WP_020393967.1 or WP_020394164.1 or WP_020395048.1

30. 3-hydroxyacyl-CoA dehydratase (3-hydroxydecanoyl-CoA) (ECOAH4), EC 4.2.1.74
   (S)-3-Hydroxydecanoyl-CoA <-> Trans-Dec-2-enoyl-CoA + H2O  (cytosol)
   Genes: WP_020394164.1 or WP_020395048.1 or WP_020395127.1 or WP_020395985.1 or WP_020396353.1

31. Acyl-CoA dehydrogenase (decanoyl-CoA) (ACOAD4f), EC 1.3.99.3
   Decanoyl-CoA (n-C10:0CoA) + FAD <-> Trans-Dec-2-enoyl-CoA + FADH2  (cytosol)
   Genes: WP_020393968.1 or WP_020394162.1 or WP_020396349.1

32. 3-hydroxyacyl-CoA dehydrogenase (3-oxodecanoyl-CoA) (HACD4i), EC 1.1.1.35
   (S)-3-Hydroxydecanoyl-CoA + NAD+ -> 3-Oxodecanoyl-CoA + H+ + NADH  (cytosol)
   Genes: WP_020393572.1 or WP_020394164.1 or WP_020395048.1 or WP_020396351.1

33. Acetyl-CoA C-acyltransferase (dodecanoyl-CoA) (r) (ACACT6r), EC 2.3.1.9
   Acetyl-CoA + Dodecanoyl-CoA (n-C12:0CoA) <-> 3-Oxotetradecanoyl-CoA + CoA  (cytosol)
   Genes: WP_020394165.1 or WP_020394476.1

34. 3-hydroxyacyl-CoA dehydrogenase (3-oxotetradecanoyl-CoA) (HACD6), EC 1.1.1.35
   3-Oxotetradecanoyl-CoA + H+ + NADH <-> (S)-3-Hydroxytetradecanoyl-CoA + NAD+  (cytosol)
   Genes: WP_020393967.1 or WP_020394164.1 or WP_020395048.1

35. 3-hydroxyacyl-CoA dehydrogenase (3-oxotetradecanoyl-CoA) (HACD6i), EC 1.1.1.35
   (S)-3-Hydroxytetradecanoyl-CoA + NAD+ -> 3-Oxotetradecanoyl-CoA + H+ + NADH  (cytosol)
   Genes: WP_020393572.1 or WP_020394164.1 or WP_020395048.1 or WP_020396351.1

36. Acetyl-CoA C-acyltransferase (tetradecanoyl-CoA) (r) (ACACT7r), EC 2.3.1.9
   Acetyl-CoA + Tetradecanoyl-CoA (n-C14:0CoA) <-> 3-Oxohexadecanoyl-CoA + CoA  (cytosol)
   Genes: WP_020394165.1 or WP_020394476.1 or WP_020396352.1

37. 3-hydroxyacyl-CoA dehydrogenase (3-oxohexadecanoyl-CoA) (HACD7), EC 1.1.1.35
   3-Oxohexadecanoyl-CoA + H+ + NADH <-> (S)-3-Hydroxyhexadecanoyl-CoA + NAD+  (cytosol)
   Genes: WP_020393967.1 or WP_020394164.1 or WP_020395048.1

38. 3-hydroxyacyl-CoA dehydrogenase (3-oxohexadecanoyl-CoA) (HACD7i), EC 1.1.1.35
   (S)-3-Hydroxyhexadecanoyl-CoA + NAD+ -> 3-Oxohexadecanoyl-CoA + H+ + NADH  (cytosol)
   Genes: WP_020393572.1 or WP_020394164.1 or WP_020395048.1 or WP_020396351.1

39. Acetyl-CoA acyltransferase (hexadecanoyl-CoA), (r) (ACACT8r)
   3-Oxooctadecanoyl-CoA + CoA <-> Acetyl-CoA + Palmitoyl-CoA (n-C16:0CoA)  (cytosol)
   Genes: WP_020394165.1 or WP_020394476.1

40. Acetyl-CoA carboxylase (ACCOAC), EC 6.4.1.2
   Acetyl-CoA + ATP + Bicarbonate -> ADP + H+ + Malonyl-CoA + Phosphate  (cytosol)
   Genes: WP_020395497.1 and WP_020396218.1 and WP_020396329.1 and WP_026154959.1

41. Malonyl-CoA-ACP transacylase (MCOATA), EC 2.3.1.86
   Acyl carrier protein + Malonyl-CoA <-> CoA + Malonyl-[acyl-carrier protein]  (cytosol)
   Genes: WP_051062518.1 or (WP_020395737.1 and WP_051062518.1)

42. Fatty acid biosynthesis (n-C12:0) (C120SN)
   Acetoacetyl-ACP + 14 H+ + 4 Malonyl-[acyl-carrier protein] + 10 NADPH -> 4 Acyl carrier protein + 4 CO2 + Dodecanoyl-ACP (n-C12:0ACP) + 5 H2O + 10 NADP+  (cytosol)
   Genes: (WP_020394297.1 and WP_020395738.1 and WP_020396771.1 and WP_033406982.1) or (WP_020394297.1 and WP_020395738.1 and WP_026154760.1 and WP_033406982.1)

43. Acetyl-CoA ACP transacylase (ACOATA), EC 2.3.1.86
   Acyl carrier protein + Acetyl-CoA <-> Acetyl-ACP + CoA  (cytosol)
   Genes: WP_020395738.1 or WP_020396304.1 or (WP_020395737.1 and WP_020396304.1)

44. Beta-ketoacyl-ACP synthase (KAS14), EC 2.3.1.86
   Acetyl-ACP + H+ + Malonyl-[acyl-carrier protein] -> Acyl carrier protein + Acetoacetyl-ACP + CO2  (cytosol)
   Genes: WP_020395738.1

45. Fatty acid biosynthesis (n-C14:0) (C140SN)
   Acetoacetyl-ACP + 17 H+ + 5 Malonyl-[acyl-carrier protein] + 12 NADPH -> 5 Acyl carrier protein + 5 CO2 + 6 H2O + Myristoyl-ACP (n-C14:0ACP) + 12 NADP+  (cytosol)
   Genes: (WP_020394297.1 and WP_020395738.1 and WP_020396771.1 and WP_033406982.1) or (WP_020394297.1 and WP_020395738.1 and WP_026154760.1 and WP_033406982.1)

46. Phosphatidic acid synthase (Ecoli) (PASYN_EC)
   Glycerol 3-phosphate + 0.14 Cis-hexadec-9-enoyl-[acyl-carrier protein] (n-C16:1) + 0.04 Myristoyl-ACP (n-C14:0ACP) + Cis-octadec-11-enoyl-[acyl-carrier protein] (n-C18:1) + 0.72 Palmitoyl-ACP (n-C16:0ACP) + 0.1 Cis-tetradec-7-enoyl-[acyl-carrier protein] (n-C14:1) -> 2 Acyl carrier protein + 0.02 Phosphatidate (E.coli)  (cytosol)

47. CDP-Diacylglycerol synthetase (Ecoli) (DASYN_EC)
   CTP + H+ + 0.02 Phosphatidate (E.coli) <-> Diphosphate + 0.02 CDPdiacylglycerol (E coli)  (cytosol)
   Genes: WP_020396765.1

48. Phosphatidylglycerol synthase (Ecoli) (PGSA_EC)
   Glycerol 3-phosphate + 0.02 CDPdiacylglycerol (E coli) <-> CMP + H+ + 0.02 Phosphatidylglycerophosphate (Ecoli)  (cytosol)
   Genes: WP_026154732.1

49. Phosphatidylglycerol phosphate phosphatase (Ecoli) (PGPP_EC), EC 3.1.3.27
   H2O + 0.02 Phosphatidylglycerophosphate (Ecoli) -> Phosphate + 0.02 Phosphatidylglycerol (Ecoli)  (cytosol)
   Genes: WP_020395765.1

50. Fatty acid biosynthesis (n-C16:0) (C160SN)
   Acetoacetyl-ACP + 20 H+ + 6 Malonyl-[acyl-carrier protein] + 14 NADPH -> 6 Acyl carrier protein + 6 CO2 + 7 H2O + 14 NADP+ + Palmitoyl-ACP (n-C16:0ACP)  (cytosol)
   Genes: (WP_020394297.1 and WP_020395738.1 and WP_020396771.1 and WP_033406982.1) or (WP_020394297.1 and WP_020395738.1 and WP_026154760.1 and WP_033406982.1)

51. 3-hydroxy-myristoyl-ACP synthesis (KAS16)
   Dodecanoyl-ACP (n-C12:0ACP) + 2 H+ + Malonyl-[acyl-carrier protein] + NADPH -> (R)-3-Hydroxytetradecanoyl-[acyl-carrier protein] + Acyl carrier protein + CO2 + NADP+  (cytosol)
   Genes: WP_020395738.1 and WP_033406982.1

52. Beta-ketoacyl-ACP synthase (2) (KAS15), EC 2.3.1.180
   Acetyl-CoA + H+ + Malonyl-[acyl-carrier protein] -> Acetoacetyl-ACP + CO2 + CoA  (cytosol)
   Genes: WP_020395738.1 or WP_020396304.1

53. Malonyl-ACP decarboxylase (MACPD), EC 4.1.1.87
   H+ + Malonyl-[acyl-carrier protein] -> Acetyl-ACP + CO2  (cytosol)
   Genes: WP_020395738.1

54. Acetyl-CoA C-acyltransferase (decanoyl-CoA) (r) (ACACT5r), EC 2.3.1.9
   3-Oxododecanoyl-CoA + CoA -> Acetyl-CoA + Decanoyl-CoA (n-C10:0CoA)  (cytosol)
   Genes: WP_020394165.1 or WP_020394476.1

55. 3-hydroxyacyl-CoA dehydrogenase (3-oxododecanoyl-CoA) (HACD5), EC 1.1.1.35
   3-Oxododecanoyl-CoA + H+ + NADH <-> (S)-3-Hydroxydodecanoyl-CoA + NAD+  (cytosol)
   Genes: WP_020393967.1 or WP_020394164.1 or WP_020395048.1

56. 3-hydroxyacyl-CoA dehydrogenase (3-oxododecanoyl-CoA) (HACD5i), EC 1.1.1.35
   (S)-3-Hydroxydodecanoyl-CoA + NAD+ -> 3-Oxododecanoyl-CoA + H+ + NADH  (cytosol)
   Genes: WP_020393572.1 or WP_020394164.1 or WP_020395048.1 or WP_020396351.1

57. 3-hydroxyacyl-CoA dehydrogenase (3-oxooctadecanoyl-CoA), peroxisomal (HACD8), EC 1.1.1.35
   3-Oxooctadecanoyl-CoA + H+ + NADH <-> (S)-3-Hydroxyoctadecanoyl-CoA + NAD+  (cytosol)
   Genes: WP_020393967.1 or WP_020394164.1 or WP_020395048.1

58. 3-hydroxyacyl-CoA dehydrogenase (3-oxooctadecanoyl-CoA) (HACD8i), EC 1.1.1.35
   (S)-3-Hydroxyoctadecanoyl-CoA + NAD+ -> 3-Oxooctadecanoyl-CoA + H+ + NADH  (cytosol)
   Genes: WP_020393572.1 or WP_020394164.1 or WP_020395048.1

Genes: WP_020394165.1, WP_020394476.1, WP_020395164.1, WP_020396352.1, WP_020395497.1, WP_020396218.1, WP_020396329.1, WP_026154959.1, WP_020393968.1, WP_020394162.1, WP_020395133.1, WP_020396349.1, WP_020395738.1, WP_020396304.1, WP_020395737.1, WP_020394297.1, WP_020396771.1, WP_033406982.1, WP_026154760.1, WP_020393572.1, WP_020394164.1, WP_020395985.1, WP_020396353.1, WP_020396765.1, WP_020395048.1, WP_020395127.1, WP_020393967.1, WP_020396351.1, WP_051062518.1, WP_020395765.1, WP_026154732.1